TCA / org >  transformation > TCA > succinate dehydrogenase
Physcomitrium patens, MapMan bin assignment (MapMan 3, cosmoss V1.6)

Identifier: 8.1.7
Parent bin: TCA / org >  transformation

Genes assigned to this bin (8):
- Pp1s53_211V6.1
- Pp1s276_97V6.1
- Pp1s347_26V6.1
- Pp1s276_97V6.2
- Pp1s276_97V6.3
- Pp1s276_97V6.4
- Pp1s276_97V6.5
- Pp1s391_32V6.1
